A KEGG organism pathway
Organism: Clupea harengus (Atlantic herring) (Eukaryotes > Animals > Fishes > other Teleostei)
The steps and any description are KEGG's general ones. This genome's genes are matched to them by orthology.

[Interactions and regulation (reference wiring, genes placed by orthology)]
  lfng/rfng/mfng activates and inhibits notch1b/notch2/notch3.
  notch1b/notch2/notch3 activates dtx1 group (dtx1, dtx2, dtx3, dtx4a, 105897343 [DTX], si:dkey-3h3.3, 122132224 [DTX]).
  notch1b/notch2/notch3 is linked to rbpja/rbpjl/rbpjb via Notch intracellular domain.
  rbpja/rbpjl/rbpjb induces expression of hes4 group (hes4, hes1, 105899134 [HES1], 105894223 [HES5], 105912129 [HES5], 116220428 [HES5], 122132882 [HES5]), heyl and nrarpa.
  rbpja/rbpjl/rbpjb binds snw1.
  dlb group (dlb, dlc, dla, dll4, dldh) activates notch1b/notch2/notch3.
  jag1a/jag1b/jag2b activates and inhibits notch1b/notch2/notch3.
  adam17b/adam17a activates notch1b/notch2/notch3.
  numb/numbl inhibits notch1b/notch2/notch3.
  itcha inhibits notch1b/notch2/notch3 by ubiquitination.
  The complex of zgc:114200 + psen1/psen2 + psenen + ncstn activates notch1b/notch2/notch3.
  The complex of ep300a group (ep300a, crebbpa, ep300b, kat2a, kat2b) + maml2/maml1/maml3 activates rbpja/rbpjl/rbpjb.
  105906681 [DVL] inhibits notch1b/notch2/notch3.
  spen/105904994 [SPEN]/si:ch1073-335m2.2 inhibits rbpja/rbpjl/rbpjb.
  The complex of hdac1/105894859 [HDAC1_2] + ctbp1 group (ctbp1, ctbp2l, 105902259 [CTBP], 105906715 [CTBP], 105907421 [CTBP]) inhibits rbpja/rbpjl/rbpjb.
  hes4/hes1/105899134 [HES1] inhibits rbpja/rbpjl/rbpjb.
  The complex of hdac1/105894859 [HDAC1_2] + tle3a/tle3b inhibits rbpja/rbpjl/rbpjb.
  The complex of hdac1/105894859 [HDAC1_2] + cirsr + ncor2 inhibits rbpja/rbpjl/rbpjb.
  nrarpa inhibits rbpja/rbpjl/rbpjb.
  atxn1l group (atxn1l, zmp:0000000926, atxn1a, atxn1b) inhibits rbpja/rbpjl/rbpjb.

[Genes]
  105906681: segment polarity protein dishevelled homolog DVL-2-like isoform X2 [K02353]
  notch1b (105902865): Notch 1 [K02599]
  ctbp1 (105896771): C-terminal-binding protein 1 [K04496; EC 1.1.1.428]
  105902259: altered inheritance of mitochondria protein 3-like [K04496; EC 1.1.1.428]
  ctbp2l (105903315): C-terminal binding protein 2, like isoform X2 [K04496; EC 1.1.1.428]
  105906715: C-terminal-binding protein 1 isoform X1 [K04496; EC 1.1.1.428]
  105907421: C-terminal-binding protein 1 isoform X4 [K04496; EC 1.1.1.428]
  tle3a (105892380): groucho [K04497]
  tle3b (105906541): groucho [K04497]
  ep300a (105888738): E1A/CREB-binding protein [K04498; EC 2.3.1.48]
  crebbpa (105896882): E1A/CREB-binding protein [K04498; EC 2.3.1.48]
  ep300b (105897972): E1A/CREB-binding protein [K04498; EC 2.3.1.48]
  psen1 (105899117): presenilin-1 isoform X1 [K04505; EC 3.4.23.-]
  psen2 (105909396): presenilin-2 isoform X1 [K04522; EC 3.4.23.-]
  itcha (105901895): itchy E3 ubiquitin protein ligase a isoform X3 [K05632; EC 2.3.2.26]
  lfng (105890720): fringe [K05948; EC 2.4.1.222]
  rfng (105891205): fringe [K05948; EC 2.4.1.222]
  mfng (105900239): fringe [K05948; EC 2.4.1.222]
  dlb (105889615): delta [K06051]
  dlc (105900713): delta [K06051]
  dla (105907630): delta [K06051]
  dll4 (105909808): delta [K06051]
  dldh (105911572): delta [K06051]
  jag1a (105901572): jagged-1 [K06052]
  jag1b (105902326): jagged-1 [K06052]
  rbpja (105903551): recombining binding protein suppressor of hairless [K06053]
  rbpjl (105909942): recombining binding protein suppressor of hairless [K06053]
  rbpjb (105911377): recombining binding protein suppressor of hairless [K06053]
  hes4 (105899068): hairy-related 9 isoform X1 [K06054]
  105899134: hairy and enhancer of split 1 [K06054]
  hes1 (105900944): hairy-related 6 isoform X1 [K06054]
  105894223: transcription factor HES-5-like [K06055]
  105912129: transcription factor HES-5-like [K06055]
  116220428: transcription factor HES-5-like [K06055]
  122132882: transcription factor HES-5-like [K06055]
  numb (105899116): protein numb homolog isoform X1 [K06057]
  numbl (105909297): numb-like protein isoform X1 [K06057]
  dtx1 (105891074): E3 ubiquitin-protein ligase DTX1 [K06058; EC 2.3.2.27]
  dtx2 (105895383): probable E3 ubiquitin-protein ligase DTX2 isoform X1 [K06058; EC 2.3.2.27]
  dtx3 (105897342): probable E3 ubiquitin-protein ligase DTX3 isoform X1 [K06058; EC 2.3.2.27]
  105897343: probable E3 ubiquitin-protein ligase DTX3 isoform X1 [K06058; EC 2.3.2.27]
  si:dkey-3h3.3 (105901090): E3 ubiquitin-protein ligase DTX3L [K06058; EC 2.3.2.27]
  dtx4a (105912883): E3 ubiquitin-protein ligase DTX4a isoform X1 [K06058; EC 2.3.2.27]
  122132224: E3 ubiquitin-protein ligase DTX4-like [K06058; EC 2.3.2.27]
  adam17b (105897061): disintegrin and metalloproteinase domain-containing protein 17 [K06059; EC 3.4.24.86]
  adam17a (105897267): disintegrin and metalloproteinase domain-containing protein 17a [K06059; EC 3.4.24.86]
  maml2 (105897132): mastermind [K06061]
  maml1 (105903151): mastermind [K06061]
  maml3 (105908376): mastermind [K06061]
  kat2a (105890804): histone acetyltransferase [K06062; EC 2.3.1.48]
  kat2b (105904702): histone acetyltransferase [K06062; EC 2.3.1.48]
  snw1 (105889660): SNW domain-containing protein 1 isoform X1 [K06063]
  ncor2 (105889988): nuclear receptor co-repressor 2 [K06065]
  cirsr (122131739): CBF1 interacting corepressor [K06066]
  hdac1 (105892066): histone deacetylase 1/2 [K06067; EC 3.5.1.98]
  105894859: histone deacetylase 1/2 [K06067; EC 3.5.1.98]
  psenen (105901280): presenilin enhancer 2 [K06170]
  ncstn (105889469): nicastrin [K06171]
  zgc:114200 (105894652): gamma-secretase subunit APH-1 [K06172]
  heyl (105910262): hairy/enhancer-of-split related with YRPW motif-like protein [K09091]
  notch2 (105894105): Notch 2 [K20994]
  notch3 (105905712): Notch 3 [K20995]
  jag2b (105897736): jagged-2 [K21635]
  atxn1l (105906476): ataxin-1 [K23616]
  zmp:0000000926 (105906786): ataxin-1 [K23616]
  atxn1a (105911182): ataxin-1 [K23616]
  atxn1b (122131694): ataxin-1 [K23616]
  spen (105899022): Msx2-interacting protein [K25100]
  105904994: Msx2-interacting protein [K25100]
  si:ch1073-335m2.2 (122132894): Msx2-interacting protein [K25100]
  nrarpa (105906036): Notch-regulated ankyrin repeat-containing protein [K26480]

The pathway described above: Notch signaling pathway - Clupea harengus (Atlantic herring)
KEGG pathway char04330
Class: Environmental Information Processing > Signal transduction
